Riboflavin metabolism - Candidatus Velamenicoccus archaeovorus
KEGG pathway vai00740
Organism: Candidatus Velamenicoccus archaeovorus (Prokaryotes > Bacteria > Omnitrophota > Velamenicoccus)
The steps and any description are KEGG's general ones. This genome's genes are matched to them by orthology.
Only part of this genome's gene assignments is listed here.
Class: Metabolism > Metabolism of cofactors and vitamins

## Riboflavin biosynthesis, plants and bacteria, GTP => riboflavin/FMN/FAD (module M00125, partly present)
Step 1: GTP => 2,5-Diamino-6-(5-phospho-D-ribosylamino)pyrimidin-4(3H)-one. GTP + 4 H2O <=> Formate + 2,5-Diamino-6-(5-phospho-D-ribosylamino)pyrimidin-4(3H)-one + 2 Orthophosphate (R00425, EC 3.5.4.25). Catalysed by 3,4-dihydroxy 2-butanone 4-phosphate synthase / GTP cyclohydrolase II: BU251_05900.
Step 2: 2,5-Diamino-6-(5-phospho-D-ribosylamino)pyrimidin-4(3H)-one => 5-Amino-6-(5'-phosphoribosylamino)uracil. 2,5-Diamino-6-(5-phospho-D-ribosylamino)pyrimidin-4(3H)-one + H2O <=> 5-Amino-6-(5'-phosphoribosylamino)uracil + Ammonia (R03459, EC 3.5.4.26). Catalysed by diaminohydroxyphosphoribosylaminopyrimidine deaminase / 5-amino-6-(5-phosphoribosylamino)uracil reductase: BU251_05880.
Step 3: 5-Amino-6-(5'-phosphoribosylamino)uracil => 5-Amino-6-(5'-phospho-D-ribitylamino)uracil. 5-Amino-6-(5'-phospho-D-ribitylamino)uracil + NADP+ <=> 5-Amino-6-(5'-phosphoribosylamino)uracil + NADPH + H+ (R03458, EC 1.1.1.193). Catalysed by diaminohydroxyphosphoribosylaminopyrimidine deaminase / 5-amino-6-(5-phosphoribosylamino)uracil reductase: BU251_05880.
Step 4: 5-Amino-6-(5'-phospho-D-ribitylamino)uracil => 5-Amino-6-(1-D-ribitylamino)uracil. Reaction R07280.
Step 5: New starting compound: D-Ribulose 5-phosphate => L-3,4-Dihydroxybutan-2-one 4-phosphate. D-Ribulose 5-phosphate <=> L-3,4-Dihydroxybutan-2-one 4-phosphate + Formate (R07281, EC 4.1.99.12). Catalysed by 3,4-dihydroxy 2-butanone 4-phosphate synthase / GTP cyclohydrolase II: BU251_05900.
Step 6: 5-Amino-6-(1-D-ribitylamino)uracil + L-3,4-Dihydroxybutan-2-one 4-phosphate => 6,7-Dimethyl-8-(D-ribityl)lumazine. 5-Amino-6-(1-D-ribitylamino)uracil + L-3,4-Dihydroxybutan-2-one 4-phosphate <=> 6,7-Dimethyl-8-(D-ribityl)lumazine + 2 H2O + Orthophosphate (R04457, EC 2.5.1.78). Catalysed by 6,7-dimethyl-8-ribityllumazine synthase: BU251_05895.
Step 7: 6,7-Dimethyl-8-(D-ribityl)lumazine => Riboflavin. 2 6,7-Dimethyl-8-(D-ribityl)lumazine <=> Riboflavin + 5-Amino-6-(1-D-ribitylamino)uracil (R00066, EC 2.5.1.9). Catalysed by riboflavin synthase: BU251_05875.
Step 8: Riboflavin => FMN. ATP + Riboflavin <=> ADP + FMN (R00549, EC 2.7.1.26). Catalysed by riboflavin kinase / FMN adenylyltransferase: BU251_05810.
Step 9: FMN => FAD. ATP + FMN <=> Diphosphate + FAD (R00161, EC 2.7.7.2). Catalysed by riboflavin kinase / FMN adenylyltransferase: BU251_05810.

## Further reactions
  Dimethylallyl diphosphate => Dimethylallyl phosphate. Dimethylallyl diphosphate + H2O <=> Dimethylallyl phosphate + Orthophosphate (R12896, EC 3.6.1.-). Catalysed by ADP-ribose diphosphatase: BU251_07270.
